Organism: Fonsecaea multimorphosa CBS 102226. Proteins placed by automatic annotation (unreviewed entries).

Other members. Genes: Z520_00121 (A0A0D2KJ08)

Pathway: N-glycan degradation (glycan metabolism) in Fonsecaea multimorphosa CBS 102226.
